MapMan bin: External stimuli response > temperature > cold response > cold-responsive mRNA chaperone (CSD)
Species: Spirodela polyrhiza
Database: MapMan bin assignment (PLAZA 5.0)
Identifier: 26.4.3.2
Parent bin: External stimuli response > temperature > cold response

Genes assigned to this bin (3):
- Spipo1G0065200
- Spipo4G0114200
- Spipo9G0041000
